A KEGG organism pathway
Organism: Wielerella bovis (Prokaryotes > Bacteria > Betaproteobacteria > Wielerella)
Derived from the reference map by orthology, which does not show that the pathway is active here.

Genes:
* MIS45_06990: D-alanine--D-alanine ligase [K01921; EC 6.3.2.4]
* alr (MIS45_00425): alanine racemase [K01775; EC 5.1.1.1]
* MIS45_08315: UDP-N-acetylmuramoyl-tripeptide--D-alanyl-D-alanine ligase [K01929; EC 6.3.2.10]
* mraY (MIS45_08270): phospho-N-acetylmuramoyl-pentapeptide-transferase [K01000; EC 2.7.8.13]
* murG (MIS45_03705): undecaprenyldiphospho-muramoylpentapeptide beta-N-acetylglucosaminyltransferase [K02563; EC 2.4.1.227]

Name of this pathway: Vancomycin resistance - Wielerella bovis
KEGG pathway wbo01502
Class: Human Diseases > Drug resistance: antimicrobial
